Pathway: Nicotinate and nicotinamide metabolism - Pseudomonas synxantha LBUM223
KEGG pathway pfb00760
Organism: Pseudomonas synxantha LBUM223 (Prokaryotes > Bacteria > other Gammaproteobacteria > Pseudomonas)
The steps and any description are KEGG's general ones. This genome's genes are matched to them by orthology.
Class: Metabolism > Metabolism of cofactors and vitamins

Nicotinate degradation, nicotinate => fumarate (module M00622, complete in this genome):
1. Nicotinate => 6-Hydroxynicotinate. Nicotinate + H2O + 2 Ferricytochrome <=> 6-Hydroxynicotinate + 2 Ferrocytochrome + 2 H+ (R09473, EC 1.17.2.1). Catalysed by nicotinate dehydrogenase subunit A: VO64_0129; nicotinate dehydrogenase subunit B: VO64_0130.
2. 6-Hydroxynicotinate => 2,5-Dihydroxypyridine. 6-Hydroxynicotinate + NADH + Oxygen + H+ <=> 2,5-Dihydroxypyridine + NAD+ + CO2 + H2O (R08764, EC 1.14.13.114). Catalysed by 6-hydroxynicotinate 3-monooxygenase: VO64_0126.
3. 2,5-Dihydroxypyridine => N-Formylmaleamic acid. 2,5-Dihydroxypyridine + Oxygen <=> N-Formylmaleamic acid (R09125, EC 1.13.11.9). Catalysed by 2,5-dihydroxypyridine 5,6-dioxygenase: VO64_0127.
4. N-Formylmaleamic acid => Maleamate. N-Formylmaleamic acid + H2O <=> Maleamate + Formate (R09126, EC 3.5.1.106). Catalysed by N-formylmaleamate deformylase: VO64_0125.
5. Maleamate => Maleic acid. Maleic acid + Ammonia <=> Maleamate + H2O (R03540, EC 3.5.1.107). Catalysed by maleamate amidohydrolase: VO64_0123.
6. Maleic acid <=> Fumarate (R01087, EC 5.2.1.1). Catalysed by maleate isomerase: VO64_0124.

NAD biosynthesis, aspartate => quinolinate => NAD (module M00115, complete in this genome):
1. L-Aspartate => Iminoaspartate. L-Aspartate + Oxygen <=> Iminoaspartate + Hydrogen peroxide (R00481, EC 1.4.3.16). Catalysed by L-aspartate oxidase: VO64_4599.
2. Iminoaspartate => Quinolinate. Quinolinate + 2 H2O + Orthophosphate <=> Iminoaspartate + Glycerone phosphate (R04292, EC 2.5.1.72). Catalysed by quinolinate synthase: VO64_1745.
3. Quinolinate => Nicotinate D-ribonucleotide. Nicotinate D-ribonucleotide + Diphosphate + CO2 <=> Quinolinate + 5-Phospho-alpha-D-ribose 1-diphosphate (R03348, EC 2.4.2.19). Catalysed by nicotinate-nucleotide pyrophosphorylase (carboxylating): VO64_3875.
4. Nicotinate D-ribonucleotide <=> Deamino-NAD+. ATP + Nicotinate D-ribonucleotide <=> Diphosphate + Deamino-NAD+ (R03005, EC 2.7.7.18). Catalysed by nicotinate-nucleotide adenylyltransferase: VO64_2292.
5. Deamino-NAD+ => NAD+. ATP + Deamino-NAD+ + Ammonia <=> AMP + Diphosphate + NAD+ (R00189, EC 6.3.1.5). Catalysed by NAD+ synthase: VO64_3623, VO64_5611.

Further reactions:
- Succinate semialdehyde => Succinate. Succinate semialdehyde + NAD+ + H2O <=> Succinate + NADH + H+ (R00713, EC 1.2.1.16, 1.2.1.24). Catalysed by succinate-semialdehyde dehydrogenase / glutarate-semialdehyde dehydrogenase: VO64_3241; succinate-semialdehyde dehydrogenase: VO64_1287.
- Succinate semialdehyde => Succinate. Succinate semialdehyde + NADP+ + H2O <=> Succinate + NADPH + H+ (R00714, EC 1.2.1.16, 1.2.1.79). Catalysed by succinate-semialdehyde dehydrogenase / glutarate-semialdehyde dehydrogenase: VO64_3241; succinate-semialdehyde dehydrogenase: VO64_1287.
- Nicotinate D-ribonucleotide <=> Nicotinate. Nicotinate D-ribonucleotide + Diphosphate + ADP + Orthophosphate <=> Nicotinate + 5-Phospho-alpha-D-ribose 1-diphosphate + ATP + H2O + H+ (R01724, EC 6.3.4.21). Catalysed by nicotinate phosphoribosyltransferase: VO64_3624, VO64_5610.
- Nicotinate D-ribonucleotide => Nicotinate D-ribonucleoside. Nicotinate D-ribonucleotide + H2O <=> Nicotinate D-ribonucleoside + Orthophosphate (R03346, EC 3.1.3.5). Catalysed by 5'-nucleotidase: VO64_4821; 5'/3'-nucleotidase: VO64_4460.
- Deamino-NAD+ => Nicotinate D-ribonucleotide. Deamino-NAD+ + H2O <=> AMP + Nicotinate D-ribonucleotide (R03004, EC 3.6.1.22, 3.6.1.9). Catalysed by NAD+ diphosphatase: VO64_0109; nucleoside triphosphate diphosphatase: VO64_5032.
- Nicotinamide => Nicotinate. Nicotinamide + H2O <=> Nicotinate + Ammonia (R01268, EC 3.5.1.19). Catalysed by nicotinamidase/pyrazinamidase: VO64_5609.
- NAD+ => Nicotinamide D-ribonucleotide. NAD+ + H2O <=> AMP + Nicotinamide D-ribonucleotide (R00103, EC 3.6.1.22, 3.6.1.9). Catalysed by NAD+ diphosphatase: VO64_0109; nucleoside triphosphate diphosphatase: VO64_5032.
- Nicotinamide D-ribonucleotide <=> NAD+. ATP + Nicotinamide D-ribonucleotide <=> Diphosphate + NAD+ (R00137, EC 2.7.7.18). Catalysed by nicotinate-nucleotide adenylyltransferase: VO64_2292.
- NAD+ => NADP+. ATP + NAD+ <=> ADP + NADP+ (R00104, EC 2.7.1.23). Catalysed by NAD+ kinase: VO64_5766.
- NAD+ <=> NADP+. NADPH + NAD+ <=> NADP+ + NADH (R00112, EC 1.6.1.1). Catalysed by NAD(P) transhydrogenase: VO64_4710.
- NAD+ <=> NADP+. NADPH + NAD+ + H+ <=> NADP+ + NADH + H+ (R13176, EC 7.1.1.1). Catalysed by proton-translocating NAD(P)+ transhydrogenase subunit alpha: VO64_3160, VO64_3161; proton-translocating NAD(P)+ transhydrogenase subunit beta: VO64_3159.
- Nicotinamide D-ribonucleotide => Nicotinate D-ribonucleotide. Nicotinamide D-ribonucleotide + H2O <=> Nicotinate D-ribonucleotide + Ammonia (R02322, EC 3.5.1.42). Catalysed by nicotinamide-nucleotide amidase: VO64_4355, VO64_5491.
- Nicotinamide D-ribonucleotide => Nicotinamide-beta-riboside. Nicotinamide D-ribonucleotide + H2O <=> Nicotinamide-beta-riboside + Orthophosphate (R02323, EC 3.1.3.5). Catalysed by 5'-nucleotidase: VO64_4821; 5'/3'-nucleotidase: VO64_4460.

Modules complete in this genome:
- NAD biosynthesis, aspartate => quinolinate => NAD (M00115)
- Nicotinate degradation, nicotinate => fumarate (M00622)
